Peptidyl-diphthamide biosynthesis in Morella rubra

Class: Protein modification. Proteins placed by automatic annotation (unreviewed entries).

Member: 2-(3-amino-3-carboxypropyl)histidine synthase (EC 2.5.1.108). Genes: CJ030_MR7G008117 (A0A6A1V542)
  L-histidyl-[translation elongation factor 2] + S-adenosyl-L-methionine = 2-[(3S)-amino-3-carboxypropyl]-L-histidyl-[translation elongation factor 2] + S-methyl-5'-thioadenosine + H(+) [RHEA:36783]
Member: diphthine methyl ester synthase (EC 2.1.1.314). Genes: CJ030_MR8G002762 (A0A6A1UTJ7)
  2-[(3S)-amino-3-carboxypropyl]-L-histidyl-[translation elongation factor 2] + 4 S-adenosyl-L-methionine = diphthine methyl ester-[translation elongation factor 2] + 4 S-adenosyl-L-homocysteine + 3 H(+) [RHEA:42652]
Other members. Genes: CJ030_MR3G012254 (A0A6A1W6Z0)
